Organism: Chenopodium quinoa
Source: MapMan bin assignment (PLAZA 5.0)

Genes assigned to this bin (11):
AUR62012121, LOC110710088, AUR62000242, LOC110690752, AUR62040715, AUR62032957, AUR62041485, AUR62040547, LOC110731928, AUR62040767, AUR62017722

MapMan bin: Protein homeostasis > ubiquitin-proteasome system > ubiquitin-fold protein conjugation > ubiquitin conjugation (ubiquitylation) > ubiquitin-ligase E3 activities > RING-domain E3 ligase activities > RING-H2-class ligase activities > BTL-subclass ligase
Identifier: 19.2.2.1.4.3.3.2
Parent bin: Protein homeostasis > ubiquitin-proteasome system > ubiquitin-fold protein conjugation > ubiquitin conjugation (ubiquitylation) > ubiquitin-ligase E3 activities > RING-domain E3 ligase activities > RING-H2-class ligase activities
